Protein ubiquitination in Prunus avium

Class: Protein modification. Proteins placed by automatic annotation (unreviewed entries).

Member: peptidylprolyl isomerase (EC 5.2.1.8). Genes: LOC110759123 (A0A6P5SL66)
  [protein]-peptidylproline (omega=180) = [protein]-peptidylproline (omega=0) [RHEA:16237]
Other members. Genes: I1ZBR0, I1ZBR1, LOC110744243 (A0A6P5R4I3), LOC110744647 (A0A6P5R5T1), LOC110746052 (A0A6P5RAI7), LOC110744628 (A0A6P5RBH1), LOC110744863 (A0A6P5RCA0), LOC110746960 (A0A6P5RDA1), LOC110745027 (A0A6P5RDA3), LOC110745623 (A0A6P5RES4), LOC110744982 (A0A6P5RFT1), LOC110746051 (A0A6P5RG47), LOC110746096 (A0A6P5RGP4), LOC110746484 (A0A6P5RHG8), LOC110745944 (A0A6P5RIU1), LOC110745967 (A0A6P5RIY7), LOC110749174 (A0A6P5RJ51), LOC110749290 (A0A6P5RJK7), LOC110747367 (A0A6P5RJT8), LOC110746353 (A0A6P5RK47), LOC110745498 (A0A6P5RKA7), LOC110749614 (A0A6P5RKN8), LOC110749755 (A0A6P5RL67), LOC110750073 (A0A6P5RMA3), LOC110746582 (A0A6P5RNE0), LOC110748589 (A0A6P5RNR5), LOC110748657 (A0A6P5RNX4), LOC110750828 (A0A6P5RPT7), LOC110749251 (A0A6P5RPW7), LOC110751030 (A0A6P5RQK2), LOC110749176 (A0A6P5RQP3), LOC110747838 (A0A6P5RRE6), LOC110748787 (A0A6P5RRJ1), LOC110748839 (A0A6P5RRR9), LOC110749553 (A0A6P5RS09), LOC110749953 (A0A6P5RS27), LOC110750164 (A0A6P5RU76), LOC110749100 (A0A6P5RUM6), LOC110749175 (A0A6P5RUX6), LOC110749216 (A0A6P5RV56), LOC110749771 (A0A6P5RVA6), LOC110752506 (A0A6P5RVK8), LOC110752718 (A0A6P5RWB5), LOC110752891 (A0A6P5RWZ1), LOC110753235 (A0A6P5RYD3), LOC110753587 (A0A6P5RZJ7), LOC110750631 (A0A6P5RZV1), LOC110751172 (A0A6P5S041), LOC110752708 (A0A6P5S0Q2), LOC110752802 (A0A6P5S104), LOC110751017 (A0A6P5S153), LOC110753050 (A0A6P5S1U4), LOC110753069 (A0A6P5S1W4), LOC110754601 (A0A6P5S325), LOC110751907 (A0A6P5S3T3), LOC110753030 (A0A6P5S4G5), LOC110753040 (A0A6P5S4H5), LOC110753892 (A0A6P5S4J1), LOC110755292 (A0A6P5S583), LOC110752698 (A0A6P5S5N5), LOC110755497 (A0A6P5S5Z4), LOC110754487 (A0A6P5S689), LOC110752706 (A0A6P5S6C1), LOC110752715 (A0A6P5S6D0), LOC110752917 (A0A6P5S773), LOC110753011 (A0A6P5S7M5), LOC110753436 (A0A6P5S8B9), LOC110755291 (A0A6P5S8P4), LOC110755320 (A0A6P5S8S0), LOC110753732 (A0A6P5S998), LOC110755861 (A0A6P5SAE2), LOC110755986 (A0A6P5SB10), LOC110756107 (A0A6P5SBB8), LOC110757027 (A0A6P5SBC7), LOC110754418 (A0A6P5SBI4), LOC110757051 (A0A6P5SBJ8), LOC110754718 (A0A6P5SCE3), LOC110756687 (A0A6P5SD71), LOC110757619 (A0A6P5SDL5), LOC110757676 (A0A6P5SDT7), LOC110755270 (A0A6P5SF10), LOC110757690 (A0A6P5SGG1), LOC110756331 (A0A6P5SGN4), LOC110758681 (A0A6P5SH61), LOC110756545 (A0A6P5SHC5), LOC110756570 (A0A6P5SHE7), LOC110756076 (A0A6P5SHW7), LOC110760025 (A0A6P5SLV4), LOC110757498 (A0A6P5SM18), LOC110760173 (A0A6P5SMH8), LOC110759639 (A0A6P5SMS9), LOC110760329 (A0A6P5SN09), LOC110757797 (A0A6P5SN96), LOC110759864 (A0A6P5SNK1), LOC110760019 (A0A6P5SP43), LOC110758085 (A0A6P5SPE8), LOC110758167 (A0A6P5SPM9), LOC110758659 (A0A6P5SPR6), LOC110760935 (A0A6P5SQ63), LOC110761462 (A0A6P5SS24), LOC110758968 (A0A6P5SSK1), LOC110761763 (A0A6P5ST45), LOC110761647 (A0A6P5SUD9), LOC110760066 (A0A6P5SUT9), LOC110760086 (A0A6P5SUW3), LOC110762550 (A0A6P5SVL9), LOC110762633 (A0A6P5SVX3), LOC110760039 (A0A6P5SW89), LOC110762593 (A0A6P5SX73), LOC110763011 (A0A6P5SX81), LOC110761014 (A0A6P5SY84), LOC110761028 (A0A6P5SY99), LOC110761199 (A0A6P5SYU9), LOC110763158 (A0A6P5SZ51), LOC110760943 (A0A6P5SZB2), LOC110763559 (A0A6P5T039), LOC110761640 (A0A6P5T0V8), LOC110762098 (A0A6P5T212), LOC110762615 (A0A6P5T215), LOC110762722 (A0A6P5T291), LOC110762501 (A0A6P5T2H5), LOC110762960 (A0A6P5T2R0), LOC110763716 (A0A6P5T504), LOC110763717 (A0A6P5T505), LOC110763715 (A0A6P5T522), LOC110763811 (A0A6P5T5A5), LOC110763807 (A0A6P5T5B8), LOC110763810 (A0A6P5T5C1), LOC110763828 (A0A6P5T5E0), LOC110763818 (A0A6P5T5F3), LOC110763812 (A0A6P5T5G5), LOC110764764 (A0A6P5T8G5), LOC110765457 (A0A6P5TB03), LOC110766027 (A0A6P5TC96), LOC110766214 (A0A6P5TDH5), LOC110766262 (A0A6P5TDU4), LOC110766785 (A0A6P5TFB1), LOC110766905 (A0A6P5TFR0), LOC110766933 (A0A6P5TFU0), LOC110767119 (A0A6P5TGB1), LOC110767194 (A0A6P5TGQ4), LOC110767293 (A0A6P5TH20), LOC110767457 (A0A6P5THW6), LOC110767421 (A0A6P5TI05), LOC110767758 (A0A6P5TIU8), LOC110767749 (A0A6P5TJ27), LOC110768077 (A0A6P5TJ60), LOC110767847 (A0A6P5TJF7), LOC110768142 (A0A6P5TKA5), LOC110768140 (A0A6P5TKJ3), LOC110768596 (A0A6P5TKM7), LOC110768391 (A0A6P5TLF6), LOC110768567 (A0A6P5TLM5), LOC110768954 (A0A6P5TLQ0), LOC110768690 (A0A6P5TMC2), LOC110768798 (A0A6P5TMN0), LOC110768811 (A0A6P5TMN5), LOC110768813 (A0A6P5TMQ9), LOC110768832 (A0A6P5TMT3), LOC110768862 (A0A6P5TMU0), LOC110769336 (A0A6P5TMX9), LOC110769571 (A0A6P5TNK7), LOC110769405 (A0A6P5TPS1), LOC110769555 (A0A6P5TQ75), LOC110769769 (A0A6P5TQS1), LOC110770716 (A0A6P5TSD3), LOC110770097 (A0A6P5TSI6), LOC110770962 (A0A6P5TSW9), LOC110771033 (A0A6P5TT36), LOC110770615 (A0A6P5TTT6), LOC110770843 (A0A6P5TUD2), LOC110770869 (A0A6P5TVF7), LOC110771007 (A0A6P5TVW3), LOC110772019 (A0A6P5TWA5), LOC110772080 (A0A6P5TWH7), LOC110772083 (A0A6P5TWI3), LOC110772022 (A0A6P5TY32), LOC110771727 (A0A6P5TY88), LOC110771991 (A0A6P5TYB6), LOC110772281 (A0A6P5TZD8), LOC110772647 (A0A6P5U035), LOC110772602 (A0A6P5U0A4), LOC110773288 (A0A6P5U0C0), LOC110772425 (A0A6P5U0C6), LOC110772968 (A0A6P5U1D2), LOC110772858 (A0A6P5U1I1), LOC110773912 (A0A6P5U1Y4), LOC110773190 (A0A6P5U225), LOC110773191 (A0A6P5U226), LOC110773189 (A0A6P5U2H3), LOC110773379 (A0A6P5U373), LOC110773650 (A0A6P5U3H2), LOC110773685 (A0A6P5U3J9), LOC110773682 (A0A6P5U450), LOC110773936 (A0A6P5U4C0), LOC110773831 (A0A6P5U4N0)
